# Protein processing in endoplasmic reticulum - Nakaseomyces glabratus
KEGG pathway cgr04141
Organism: Nakaseomyces glabratus (Eukaryotes > Fungi > Ascomycetes > Saccharomycetes)
Genes are placed on KEGG's reference pathway by orthology. The organism may not use every step.
Class: Genetic Information Processing > Folding, sorting and degradation

[Genes]
  GVI51_B03135 (2886676): uncharacterized protein [K10956]
  GVI51_H04807 (2888525): uncharacterized protein [K10956]
  GVI51_A04037 (2886397): uncharacterized protein [K09481]
  GVI51_I04851 (9488009): uncharacterized protein [K09481]
  GVI51_M11011 (9488063): uncharacterized protein [K07342]
  GVI51_H05577 (2888597): uncharacterized protein [K12275]
  GVI51_G07293 (2888115): uncharacterized protein [K09540]
  GVI51_D05731 (2887013): uncharacterized protein [K12666]
  GVI51_I00517 (2889329): uncharacterized protein [K12667]
  GVI51_B04433 (2886658): uncharacterized protein [K12668]
  GVI51_G06853 (2888090): uncharacterized protein [K12669]
  GVI51_J08415 (2889713): uncharacterized protein [K12669]
  GVI51_L02145 (2890903): uncharacterized protein [K12670]
  GVI51_C05225 (9487974): uncharacterized protein [K00730]
  GVI51_I03839 (9488007): uncharacterized protein [K12691]
  GVI51_A00077 (2886291): uncharacterized protein [K07151; EC 2.4.99.18]
  CWH41 (2886374): CWH41 [K01228; EC 3.2.1.106]
  GVI51_F00891 (2887649): uncharacterized protein [K14001]
  GVI51_F05951 (2887859): uncharacterized protein [K09486]
  KAR2 (2887030): KAR2 [K09490; EC 5.6.1.10]
  GVI51_H02607 (2888491): uncharacterized protein [K09523]
